# Pinene, camphor and geraniol degradation - Staphylococcus nepalensis
KEGG pathway snl00907
Organism: Staphylococcus nepalensis (Prokaryotes > Bacteria > Bacilli > Staphylococcus)
Projected from a reference pathway through KEGG orthologs, so not all of it need apply to this organism.
Class: Metabolism > Metabolism of terpenoids and polyketides

Reactions:
* 7-Methyl-3-oxo-6-octenoyl-CoA => 5-Methylhex-4-enoyl-CoA. 7-Methyl-3-oxo-6-octenoyl-CoA + CoA <=> 5-Methylhex-4-enoyl-CoA + Acetyl-CoA (R08091, EC 2.3.1.16). Catalysed by acetyl-CoA acyltransferase: BJD96_13670.
* 5-Methyl-3-oxo-4-hexenoyl-CoA => 3-Methylcrotonyl-CoA. 5-Methyl-3-oxo-4-hexenoyl-CoA + CoA <=> 3-Methylcrotonyl-CoA + Acetyl-CoA (R08095, EC 2.3.1.16). Catalysed by acetyl-CoA acyltransferase: BJD96_13670.
